GMP biosynthesis in Pseudaquabacterium pictum

Class: Purine metabolism. Proteins placed by automatic annotation (unreviewed entries).

Sub-pathway: GMP from XMP (L-Gln route)
Step 1 of 1: GMP synthase (glutamine-hydrolyzing) (EC 6.3.5.2). Genes: guaA (AQPW35_27620, A0A480AQM6)
  XMP + L-glutamine + ATP + H2O = GMP + L-glutamate + AMP + diphosphate + 2 H(+) [RHEA:11680]
